Organism: Sphingomonas abaci. Proteins placed by automatic annotation (unreviewed entries).

Member: 3-hydroxyacyl-CoA dehydrogenase (EC 1.1.1.35). Genes: GGQ96_002234 (A0A7W7AJC7), GGQ96_001537 (A0A7W7EXA8)
  a (3S)-3-hydroxyacyl-CoA + NAD(+) = a 3-oxoacyl-CoA + NADH + H(+) [RHEA:22432]
Other members. Genes: GGQ96_002177 (A0A7W7AJK5)

Pathway: fatty acid beta-oxidation (lipid metabolism) in Sphingomonas abaci.
